Organism: Ricinus communis
Source: CastorbeanCyc enzyme list, placed on PMN pathways by enzyme name (computationally predicted pathway/genome database)

Reactions in order:
1. (+)-dihydrokaempferol + NADPH + dioxygen => (+)-taxifolin + NADP+ + H2O (EC 1.14.13.21)
   enzyme: flavonoid 3'-monooxygenase, encoded by 28014.T000008, 29929.T000159, 30068.T000068, 30138.T000124, 30138.T000157, 29706.T000001, 29739.T000190, 29806.T000006
2. (2S)-eriodictyol + dioxygen + 2-oxoglutarate => (+)-taxifolin + CO2 + succinate (EC 1.14.11.9)
   no enzyme is linked to this step in the database
3. (+)-taxifolin + NADPH + 2 H+ => (2R,3S,4S)-leucocyanidin + NADP+ (EC 1.1.1.219)
   enzyme: dihydroflavonol 4-reductase, encoded by 28166.T000006, 30063.T000023, 30169.T000236, 30190.T000047, 39448.T000002, 27622.T000008
   enzyme: dihydroquercetin 4-reductase, encoded by 30170.T000484
   follows step 1
4. (+)-dihydrokaempferol + NADPH + H+ => (2R,3S,4S)-leucopelargonidin + NADP+ (EC 1.1.1.219)
   no enzyme is linked to this step in the database

Genes (15): 28014.T000008, 29929.T000159, 30068.T000068, 30138.T000124, 30138.T000157, 29706.T000001, 29739.T000190, 29806.T000006, 28166.T000006, 30063.T000023, 30169.T000236, 30170.T000484, 30190.T000047, 39448.T000002, 27622.T000008

Pathway name: leucopelargonidin and leucocyanidin biosynthesis

Identifier: PWY1F-823
Pathway class: Leucoanthocyanidin (flavan-3,4-diols) Biosynthesis
Linked pathways: proanthocyanidins biosynthesis from flavanols -> anthocyanin biosynthesis; (2R,3S,4S)-leucocyanidin -> proanthocyanidins biosynthesis from flavanols -> anthocyanin biosynthesis; (2R,3S,4S)-leucopelargonidin -> proanthocyanidins biosynthesis from flavanols -> anthocyanin biosynthesis; (+)-dihydrokaempferol -> flavonoid biosynthesis; (2S)-naringenin -> flavonoid biosynthesis
Evidence in the reference record: experimental
References: PMID 12828368, 12435592, 15720617, 11402179, 11287230, 10504566, 10536025, 8223617, 8685272, 11030432

Summary (from the reference record of this pathway):
General background: Leucoanthocyanidins such as leucopelargonidin and leucocyanidin are colorless intermediates in the biosynthetic course to build up the corresponding colored anthocyanins (anthocyanin biosynthesis) [PMID 12828368]. Leucoanthocyanidins are compounds at a branch-point embedded in that metabolic sequence. They either can be oxidized to form anthocyanins or can be reduced to serve as precursors for catechins and proanthocyanins (proanthocyanidins biosynthesis from flavanols) [PMID 12435592] [PMID 15720617]. As such leucoanthocyanidins represent an important regulatory point to feed a range of flavonoid subclasses of diverse biological properties [PMID 11402179]. Flavonoids are extensively modified by a number of reactions such as hydroxylation, methylation, glycosylation and acylation. The hydroxylation of the flavonoid B-ring at the 3',4' or 5' position leads to a variety of flavonoids contributing to different colors of flowers and seeds [PMID 11287230]. The monohydroxylated leucopelargonidin and the dihydroxylated leucocyanidin give rise to anthocyanins adding red/pink colors to a broad variety of plants, including Arabidopsis thaliana [PMID 10504566] [PMID 10536025]. About the pathway: Leucopelargonidin and leucocyanidin derive from dihydrokaempferol and dihydroquercetin, respectively which, in turn are either formed by a Fe2+/oxoglutarate-dependent hydroxylation of naringenin to generate dihydrokaempferol and eriodictyol to make dihydroquercetin [PMID 8223617] [PMID 8685272] or a cytochrome P450-dependent monooxygenase (flavonoid 3'hydroxylase) which hydroxylates dihydrokaempferol to form dihydroquercetin [PMID 11030432]. The discernible step in the biosynthetic route towards leucoanthocyanidins is the stereospecific reduction of (2R,3R)-dihydroflavonols carried out by dihydroflavonol 4-reductase. The enzyme exhibits a pronounced substrate specificity which determines a visible pattern of anthocyanins, catechins and proanthocyanidins indicative for certain species [PMID 12435592]. The lack of the B-ring modifying enzyme flavonoid 3',5'-hydroxylase catalyzing the formation of 3',4',5'-pentahydroxylated compounds and derivatives thereof (e.g. dihydromyricetin) in Arabidopsis [PMID 10536025] prevents the biosynthesis of the glucosylated anthocyanidins delphinidin, petunidin and malvidin, contributing to the blue/violet colors in plants (compare leucodelphinidin biosynthesis).
